Cysteine Metabolism in Paracoccus versutus DSM 582
Subsystem of EMBL GEMs Paracoccus versutus DSM 582, a genome-scale metabolic model of Paracoccus versutus DSM 582. It holds 12 reactions and 21 genes.
The model file names no subsystems; reactions are grouped by the subsystem or pathway that their identifiers have in BiGG, VMH, KEGG or MetaCyc, so a group may be only a fragment of its pathway.

1. Alanyl aminopeptidase (cys-gly), EC 3.4.13.18
   Cys-Gly + H2O => L-Cysteine + Glycine  (cytosol)
   Genes: WP_036751481.1 or WP_036751741.1 or WP_036754568.1

2. Cysteine synthase  Thiosulfate, EC 2.5.1.47, 2.5.1.49, 4.2.99.8
   O-Acetyl-L-serine + Reduced thioredoxin + Thiosulfate <=> Acetate + L-Cysteine + H+ + Sulfite + Oxidized thioredoxin  (cytosol)
   Genes: WP_036749792.1

3. Cysteine Desulfhydrase, EC 4.4.1.8
   L-Cysteine + H2O => Hydrogen sulfide + Ammonium + Pyruvate  (cytosol)
   Genes: WP_036752884.1 or WP_084197242.1

4. Cysteine synthase, EC 2.5.1.65
   O-Acetyl-L-serine + Hydrogen sulfide => Acetate + L-Cysteine + H+  (cytosol)
   Genes: WP_036749792.1 or WP_036751683.1 or WP_036752536.1

5. Cysteine synthase, EC 2.5.1.47, 2.5.1.65
   O-Acetyl-L-serine + Hydrogen sulfide => Acetate + L-Cysteine  (cytosol)
   Genes: WP_036749792.1

6. Sulfate adenyltransferase, EC 2.7.7.4
   ATP + GTP + H2O + Sulfate => Adenosine 5'-phosphosulfate + GDP + Phosphate + Diphosphate  (cytosol)
   Genes: WP_036754146.1 or (WP_036753297.1 and WP_036753300.1) or (WP_036753297.1 and WP_036754887.1)

7. Adenylyl-sulfate kinase, EC 2.7.1.25
   Adenosine 5'-phosphosulfate + ATP => ADP + H+ + 3'-Phosphoadenylyl sulfate  (cytosol)

8. Phosphoadenylyl-sulfate reductase (thioredoxin), EC 1.8.4.8
   3'-Phosphoadenylyl sulfate + Reduced thioredoxin => 2 H+ + Adenosine 3',5'-bisphosphate + Sulfite + Oxidized thioredoxin  (cytosol)
   Genes: WP_011749068.1 or WP_036760052.1 or WP_036760210.1

9. 3',5'-bisphosphate nucleotidase, EC 3.1.3.7
   H2O + Adenosine 3',5'-bisphosphate => AMP + Phosphate  (cytosol)
   Genes: WP_036751602.1 or WP_036752393.1

10. Phosphoadenylyl-sulfate reductase (glutaredoxin), EC 1.8.4.8
   Glutaredoxin (reduced) + 3'-Phosphoadenylyl sulfate => Glutaredoxin (oxidized) + 2 H+ + Adenosine 3',5'-bisphosphate + Sulfite  (cytosol)
   Genes: WP_036758195.1

11. Serine O-acetyltransferase, EC 2.3.1.30
   Acetyl-CoA + L-Serine <=> O-Acetyl-L-serine + Coenzyme A  (cytosol)
   Genes: WP_036756252.1 or WP_036757928.1

12. O-acetyl-L-serine sulfhydrylase, EC 2.5.1.47
   O-Acetyl-L-serine + Thiosulfate => Acetate + S-Sulfo-L-cysteine  (cytosol)
   Genes: WP_036749792.1 or WP_036760490.1

Genes: WP_036749792.1, WP_036751481.1, WP_036751741.1, WP_036754568.1, WP_036751602.1, WP_036752393.1, WP_036752884.1, WP_084197242.1, WP_036751683.1, WP_036752536.1, WP_011749068.1, WP_036760052.1, WP_036760210.1, WP_036758195.1, WP_036754146.1, WP_036753297.1, WP_036753300.1, WP_036754887.1, WP_036756252.1, WP_036757928.1, WP_036760490.1